Organism: Pichia inconspicua. Proteins placed by automatic annotation (unreviewed entries).

Sub-pathway: S-methyl-5-thio-alpha-D-ribose 1-phosphate from S-methyl-5'-thioadenosine (phosphorylase route)
Step 1 of 1: S-methyl-5'-thioadenosine phosphorylase (EC 2.4.2.28). Genes: MEU1 (CANINC_004962, A0A4T0WUR7)
  S-methyl-5'-thioadenosine + phosphate = 5-(methylsulfanyl)-alpha-D-ribose 1-phosphate + adenine [RHEA:11852]

Sub-pathway: L-methionine from S-methyl-5-thio-alpha-D-ribose 1-phosphate
Step 2 of 6: methylthioribulose 1-phosphate dehydratase (EC 4.2.1.109). Genes: MDE1 (CANINC_003715, A0A4T0WY16)
  5-(methylsulfanyl)-D-ribulose 1-phosphate = 5-methylsulfanyl-2,3-dioxopentyl phosphate + H2O [RHEA:15549]
Step 3 of 6: acireductone synthase (EC 3.1.3.77). Genes: UTR4 (CANINC_003075, A0A4V4NFK4)
  5-methylsulfanyl-2,3-dioxopentyl phosphate + H2O = 1,2-dihydroxy-5-(methylsulfanyl)pent-1-en-3-one + phosphate [RHEA:21700]

Pathway: L-methionine biosynthesis via salvage pathway (amino-acid biosynthesis) in Pichia inconspicua.
